FMN biosynthesis in Rissa tridactyla

Class: Cofactor biosynthesis. Proteins placed by automatic annotation (unreviewed entries).

Sub-pathway: FMN from riboflavin (ATP route)
Step 1 of 1: riboflavin kinase (EC 2.7.1.26). Genes: Rfk_0 (RISTRI_R08564, A0A7L3TB52), Rfk_1 (RISTRI_R11960, A0A7L3TGG4)
  riboflavin + ATP = FMN + ADP + H(+) [RHEA:14357]
